Organism: Elaeis guineensis
Source: MapMan bin assignment (PLAZA 5.0)

Genes assigned to this bin (3):
- p5.00_sc00059_p0013
- p5.00_sc00116_p0009
- p5.00_sc00001_p0030

MapMan bin: Cell cycle organisation > cytokinesis > phragmoplast disassembly > NACK-PQR signalling pathway > MAPK-kinase (NQK/ANQ)
Identifier: 13.4.4.1.3
Parent bin: Cell cycle organisation > cytokinesis > phragmoplast disassembly > NACK-PQR signalling pathway
